Organism: Carpinus fangiana
Source: MapMan bin assignment (PLAZA 5.0)

Genes assigned to this bin (2):
- Cfa011028
- Cfa012364

MapMan bin: Cellular respiration > oxidative phosphorylation > ATP synthase complex > peripheral MF1 subcomplex > subunit delta_
Identifier: 2.4.6.2.5
Parent bin: Cellular respiration > oxidative phosphorylation > ATP synthase complex > peripheral MF1 subcomplex
